N(7)-methylguanine-tRNA biosynthesis in Tricholomella constricta

Class: tRNA modification. Proteins placed by automatic annotation (unreviewed entries).

Member: tRNA (guanine(46)-N(7))-methyltransferase (EC 2.1.1.33). Genes: TRM8 (D9615_004198, A0A8H5HFA2)
  guanosine(46) in tRNA + S-adenosyl-L-methionine = N(7)-methylguanosine(46) in tRNA + S-adenosyl-L-homocysteine [RHEA:42708]
Other members. Genes: D9615_003555 (A0A8H5HHT4)
